Organism: Candidatus Xianfuyuplasma coldseepsis. Proteins placed by automatic annotation (unreviewed entries).

Sub-pathway: D-glyceraldehyde 3-phosphate and beta-D-fructose 6-phosphate from D-ribose 5-phosphate and D-xylulose 5-phosphate (non-oxidative stage)
Step 2 of 3: transaldolase (EC 2.2.1.2). Genes: fsa (G4Z02_07095, A0A7L7KTE9)
  D-sedoheptulose 7-phosphate + D-glyceraldehyde 3-phosphate = D-erythrose 4-phosphate + beta-D-fructose 6-phosphate [RHEA:17053]

Sub-pathway: D-ribulose 5-phosphate from D-glucose 6-phosphate (oxidative stage)
Step 1 of 3: glucose-6-phosphate dehydrogenase (NADP(+)) (EC 1.1.1.49); glucose-6-phosphate dehydrogenase [NAD(P)(+)] (EC 1.1.1.363). Genes: zwf (G4Z02_02380, A0A7L7KPL0)
  D-glucose 6-phosphate + NADP(+) = 6-phospho-D-glucono-1,5-lactone + NADPH + H(+) [RHEA:15841]
Step 3 of 3: phosphogluconate dehydrogenase (NADP(+)-dependent, decarboxylating) (EC 1.1.1.44). Genes: gnd (G4Z02_04805, A0A7L7KTJ0)
  6-phospho-D-gluconate + NADP(+) = D-ribulose 5-phosphate + CO2 + NADPH [RHEA:10116]

Pathway: pentose phosphate pathway (carbohydrate degradation) in Candidatus Xianfuyuplasma coldseepsis.
